A KEGG organism pathway
Organism: Leucoraja erinaceus (little skate) (Eukaryotes > Animals > other Vertebrates > Cartilaginous fishes)
Derived from the reference map by orthology, which does not show that the pathway is active here.

Interactions and regulation (reference wiring, genes placed by orthology):
* rspo1 group (rspo1, rspo2, rspo4, rspo3) is linked to lgr4/lgr6/129706433 [LGR5] (relation type not given).
* rspo1 group inhibits 129710771 [RNF43] and znrf3.
* znrf3 inhibits fzd2 group (fzd2, fzd4, fzd5, fzd8a, fzd10, fzd9a, 129697012 [FZD3], 129696752 [FZD6], 129709497 [FZD1_7]).
* fzd2 group acts indirectly on dvl2/129703400 [DVL]/129711570 [DVL].
* dvl2/129703400 [DVL]/129711570 [DVL] inhibits gsk3ba.
* dvl2/129703400 [DVL]/129711570 [DVL] binds csnk2a2b/csnk2b/129707311 [CSNK2A].
* gsk3ba inhibits ctnnb1 by phosphorylation.
* ctnnb1 activates tcf7 group (tcf7, tcf7l2, lef1, 129713291 [TCF7L1]).
* tcf7 group induces expression of 129696705 [MYC], jun, ccnd1/ccnd3/129707749 [CCND2] and 129708630 [NR1C2].
* 129710771 [RNF43] inhibits fzd2 group.
* notum1a/129706600 [NOTUM] inhibits wnt2 group (wnt2, wnt3, wnt3a, wnt4, wnt5a, wnt5b, wnt7aa, wnt8b, wnt10b, wnt16, wnt1, 129708591 [WNT2], 129714681 [WNT6], 129716130 [WNT6], 129706146 [WNT7], 129701745 [WNT8], 129710212 [WNT9], 129715048 [WNT9], 129716129 [WNT10], 129698400 [WNT11], 129702375 [WNT11]).
* wnt2 group activates fzd2 group and lrp6/129705712 [LRP5_6].
* lrp6/129705712 [LRP5_6] binds fzd2 group.
* sfrp2 group (sfrp2, frzb, 129713218 [SFRP1], 129694767 [SFRP2], 129696594 [SFRP4]) inhibits wnt2 group and fzd2 group.
* cxxc4 inhibits dvl2/129703400 [DVL]/129711570 [DVL].
* 129700701 [PKA]/129714364 [PKA] binds psen1.
* 129700701 [PKA]/129714364 [PKA] inhibits gsk3ba.
* 129700701 [PKA]/129714364 [PKA] phosphorylates ctnnb1.
* psen1 activates ctnnb1.
* csnk1a1 binds axin1/axin2 and ctnnb1.
* axin1/axin2 binds 129713940 [CSNK1E], dvl2/129703400 [DVL]/129711570 [DVL], gsk3ba, apc/apc2 and ctnnb1.
* apc/apc2 binds ctnnb1 and dvl2/129703400 [DVL]/129711570 [DVL].
* lzts2a inhibits ctnnb1.
* map3k7 phosphorylates nlk2.
* nlk2 inhibits tcf7 group by phosphorylation.
* sirt1 inhibits ctnnb1.
* ruvbl1 binds tcf7 group and ctnnb1.
* smad4b activates tcf7 group.
* ep300b/129706899 [EP300] binds tcf7 group.
* wif1 inhibits wnt2 group.
* dkk2/dkk1b/129713389 [DKK1_2_4] inhibits lrp6/129705712 [LRP5_6].
* sost inhibits lrp6/129705712 [LRP5_6].
* bambia/129710371 [BAMBI] activates lrp6/129705712 [LRP5_6] and fzd2 group by binding.
* bambia/129710371 [BAMBI] activates dvl2/129703400 [DVL]/129711570 [DVL].
* 129696244 [APCDD1] inhibits wnt2 group and lrp6/129705712 [LRP5_6].
* 129698864 [SENP2] inhibits dvl2/129703400 [DVL]/129711570 [DVL].
* apc/apc2 binds skp1/129701032 [SKP1].
* skp1/129701032 [SKP1] binds tbl1xr1a/129698355 [TBL1].
* tbl1xr1a/129698355 [TBL1] binds apc/apc2.
* tbl1xr1a/129698355 [TBL1] ubiquitinates ctnnb1.
* siah1 binds ctnnb1.
* 129701415 [FBXW1_11]/129713346 [FBXW1_11] ubiquitinates ctnnb1.
* 129701415 [FBXW1_11]/129713346 [FBXW1_11] binds skp1/129701032 [SKP1].
* skp1/129701032 [SKP1] binds cul1b.
* cul1b binds rbx1.
* ctnnbip1 inhibits ctnnb1.
* 129696294 [SOX17] inhibits tcf7 group.
* 129701458 [CTBP]/129703972 [CTBP] inhibits tcf7 group.
* tle3a/129711335 [GRO] inhibits tcf7 group.
* 129706504 [CTNND2] inhibits tcf7 group.
* 129704725 [RHOA]/129709875 [RHOA] acts indirectly on mapk10/mapk8b/129701740 [JNK].
* 129704725 [RHOA]/129709875 [RHOA] dissociates from daam2/daam1a.
* 129704725 [RHOA]/129709875 [RHOA] activates rock2a.
* daam2/daam1a binds dvl2/129703400 [DVL]/129711570 [DVL].
* dvl2/129703400 [DVL]/129711570 [DVL] acts indirectly on 129706939 [RAC1] group (129706939 [RAC1], 129713948 [RAC1], 129713949 [RAC1], 129708424 [RAC3]).
* dvl2/129703400 [DVL]/129711570 [DVL] binds 129702735 [VANGL] and prickle2b/129706274 [PRICKLE].
* prickle2b/129706274 [PRICKLE] binds 129702735 [VANGL].
* 129706939 [RAC1] group activates mapk10/mapk8b/129701740 [JNK].
* 129698400 [WNT11]/129702375 [WNT11] activates fzd2 group.
* fzd2 group binds gpc4, ror1/ror2 and ryk.
* invs binds dvl2/129703400 [DVL]/129711570 [DVL].
* wnt5a/wnt5b activates fzd2 group.
* fzd2 group acts indirectly on plcb4a group (plcb4a, 129699288 [PLCB], 129700502 [PLCB], 129715851 [PLCB]).
* plcb4a group is linked to camk2g2 group (camk2g2, camk2b2, 129700367 [CAMK2], 129701572 [CAMK2]), 129701716 [PPP3C] group (129701716 [PPP3C], 129702339 [PPP3C], 129713055 [PPP3C], 129713358 [PPP3C], 129699240 [PPP3R]) and 129708162 [PRKCA]/129706860 [PRKCB] via Calcium cation.
* 129701716 [PPP3C] group dephosphorylates nfatc1/nfatc2a/nfatc3a.

Genes:
* wnt2 (129706507): protein Wnt-2 [K00182]
* 129708591: protein Wnt-2b-A [K00182]
* wnt3 (129710210): proto-oncogene Wnt-3 [K00312]
* wnt3a (129715050): protein Wnt-3a [K00312]
* wnt4 (129711438): protein Wnt-4a [K00408]
* wnt5a (129704446): protein Wnt-5a isoform X1 [K00444]
* wnt5b (129706131): protein Wnt-5b isoform X1 [K00444]
* 129714681: protein Wnt-6-like [K00445]
* 129716130: LOW QUALITY PROTEIN: protein Wnt-6-like [K00445]
* wnt7aa (129704822): wingless-type MMTV integration site family, member 7Aa isoform X1 [K00572]
* 129706146: protein Wnt-7b isoform X1 [K00572]
* 129701745: protein Wnt-8-like [K00714]
* wnt8b (129712843): protein Wnt-8b [K00714]
* 129710212: protein Wnt-9b-like isoform X1 [K01064]
* 129715048: protein Wnt-9a-like [K01064]
* wnt10b (129714727): protein Wnt-10b [K01357]
* 129716129: protein Wnt-10a-like [K01357]
* 129698400: protein Wnt-11-like [K01384]
* 129702375: protein Wnt-11b-like [K01384]
* wnt16 (129706497): protein Wnt-16 [K01558]
* wif1 (129706465): WNT inhibitory factor 1 [K01691]
* apc (129695836): adenomatosis polyposis coli protein [K02085]
* apc2 (129711349): adenomatosis polyposis coli protein [K02085]
* ctnnb1 (129707849): catenin beta-1 isoform X1 [K02105]
* axin1 (129706996): axin 1 [K02157]
* dkk2 (129700971): dickkopf 1/2/4 [K02165]
* dkk1b (129704247): dickkopf 1/2/4 [K02165]
* 129713389: dickkopf 1/2/4 [K02165]
* 129713218: secreted frizzled-related protein 1 [K02166]
* 129694767: secreted frizzled-related protein 2 [K02176]
* sfrp2 (129702589): secreted frizzled-related protein 2 [K02176]
* 129696594: secreted frizzled-related protein 4 [K02185]
* fzd2 (129710386): frizzled-2 [K02235]
* 129697012: frizzled-3 isoform X1 [K02329]
* dvl2 (129694018): segment polarity protein dishevelled homolog DVL-2 isoform X1 [K02353]
* 129703400: segment polarity protein dishevelled homolog DVL-3 [K02353]
* 129711570: segment polarity protein dishevelled homolog DVL-1-like isoform X1 [K02353]
* fzd4 (129698242): frizzled-4 [K02354]
* fzd5 (129698914): frizzled-5 [K02375]
* fzd8a (129715412): frizzled-8a [K02375]
* 129696752: frizzled-6-like [K02376]
* 129709497: frizzled-1-like [K02432]
* tcf7 (129701802): transcription factor 7 isoform X1 [K02620]
* 129708162: protein kinase C alpha type isoform X1 [K02677; EC 2.7.11.13]
* fzd10 (129709371): frizzled-10 [K02842]
* fzd9a (129710747): frizzled-9 [K02842]
* 129705712: low density lipoprotein receptor-related protein 5/6 [K03068]
* lrp6 (129706070): low density lipoprotein receptor-related protein 5/6 [K03068]
* gsk3ba (129702546): glycogen synthase kinase-3 beta [K03083; EC 2.7.11.26]
* 129701032: S-phase kinase-associated protein 1-like [K03094]
* skp1 (129701801): S-phase kinase-associated protein 1 [K03094]
* csnk2a2b (129705195): casein kinase II subunit alpha' isoform X1 [K03097; EC 2.7.11.1]
* 129707311: casein kinase II subunit alpha isoform X1 [K03097; EC 2.7.11.1]
* csnk2b (129693905): casein kinase II subunit beta [K03115]
* wnt1 (129714702): LOW QUALITY PROTEIN: protein Wnt-1 [K03209]
* cxxc4 (129695581): Dvl-binding protein IDAX [K03344]
* 129698864: sentrin-specific protease 2-like [K03345; EC 3.4.22.68]
* cul1b (129710213): cullin-1b isoform X1 [K03347]
* 129701415: F-box/WD repeat-containing protein 11 isoform X1 [K03362]
* 129713346: beta-TrCP isoform X1 [K03362]
* rbx1 (129713871): E3 ubiquitin-protein ligase RBX1 [K03868; EC 2.3.2.32]
* 129706433: leucine-rich repeat-containing G protein-coupled receptor 5 [K04308]
* lgr4 (129705557): leucine-rich repeat-containing G protein-coupled receptor 4 [K04309]
* 129700701: LOW QUALITY PROTEIN: cAMP-dependent protein kinase catalytic subunit beta-like [K04345; EC 2.7.11.11]
* 129714364: LOW QUALITY PROTEIN: cAMP-dependent protein kinase catalytic subunit alpha-like [K04345; EC 2.7.11.11]
* 129701716: protein phosphatase 3 catalytic subunit alpha-like isoform X1 [K04348; EC 3.1.3.16]
* 129702339: protein phosphatase 3 catalytic subunit alpha [K04348; EC 3.1.3.16]
* 129713055: serine\/threonine-protein phosphatase 2B catalytic subunit beta isoform isoform X1 [K04348; EC 3.1.3.16]
* 129713358: serine\/threonine-protein phosphatase 2B catalytic subunit gamma isoform-like isoform X1 [K04348; EC 3.1.3.16]
* 129696705: Myc proto-oncogene protein [K04377]
* axin2 (129708159): axin 2 [K04385]
* 129706939: Ras-related C3 botulinum toxin substrate 1 [K04392]
* 129713948: Ras-related C3 botulinum toxin substrate 1 [K04392]
* 129713949: Ras-related C3 botulinum toxin substrate 1 [K04392]
* map3k7 (129697362): mitogen-activated protein kinase kinase kinase 7 isoform X1 [K04427; EC 2.7.11.25]
* mapk10 (129699899): mitogen-activated protein kinase 10 isoform X1 [K04440; EC 2.7.11.24]
* 129701740: mitogen-activated protein kinase 9 isoform X1 [K04440; EC 2.7.11.24]
* mapk8b (129712993): mitogen-activated protein kinase 8 isoform X1 [K04440; EC 2.7.11.24]
* nfatc1 (129696667): LOW QUALITY PROTEIN: nuclear factor of activated T-cells, cytoplasmic 1 [K04446]
* jun (129700980): transcription factor AP-1 [K04448]
* nlk2 (129710539): serine/threonine-protein kinase NLK isoform X1 [K04468; EC 2.7.11.24]
* 129713291: transcription factor 7-like 2 [K04490]
* tcf7l2 (129704026): transcription factor 7-like 2 isoform X1 [K04491]
* lef1 (129701019): lymphoid enhancer-binding factor 1 isoform X1 [K04492]
* ctnnbip1 (129711736): beta-catenin-interacting protein 1 (inhibitor of beta-catenin and Tcf-4) [K04493]
* 129696294: transcription factor SOX17 (SOX group F) [K04495]
* 129701458: C-terminal-binding protein 1 isoform X1 [K04496; EC 1.1.1.428]
* 129703972: uncharacterized protein LOC129703972 isoform X1 [K04496; EC 1.1.1.428]
* 129711335: transducin-like enhancer protein 4 [K04497]
* tle3a (129712727): transducin-like enhancer protein 3-A isoform X1 [K04497]
* 129706899: CREB-binding protein-like isoform X1 [K04498; EC 2.3.1.48]
* ep300b (129713867): histone acetyltransferase p300 isoform X1 [K04498; EC 2.3.1.48]
* ruvbl1 (129704675): ruvB-like 1 [K04499; EC 5.6.2.4]
* smad4b (129712660): mothers against decapentaplegic homolog 4 [K04501]
* ccnd1 (129705590): G1/S-specific cyclin-D1 [K04503]
* 129708630: peroxisome proliferator-activated receptor delta [K04504]
* psen1 (129700431): presenilin 1 [K04505; EC 3.4.23.-]
* siah1 (129705015): E3 ubiquitin-protein ligase Siah1 [K04506; EC 2.3.2.27]
* 129698355: transducin (beta)-like 1 [K04508]
* tbl1xr1a (129703643): transducin (beta)-like 1 [K04508]
* 129702735: vang-like [K04510]
* prickle2b (129704494): prickle [K04511]
* 129706274: prickle [K04511]
* daam2 (129697629): dishevelled associated activator of morphogenesis [K04512]
* daam1a (129700214): dishevelled associated activator of morphogenesis [K04512]
* 129704725: transforming protein RhoA [K04513]
* 129709875: ras-like GTP-binding protein RHO [K04513]
* 129700367: calcium/calmodulin-dependent protein kinase type II subunit delta isoform X1 [K04515; EC 2.7.11.17]
* 129701572: calcium/calmodulin-dependent protein kinase type II subunit alpha isoform X1 [K04515; EC 2.7.11.17]
* camk2g2 (129712893): calcium/calmodulin-dependent protein kinase type II subunit gamma isoform X1 [K04515; EC 2.7.11.17]
* camk2b2 (129713199): calcium/calmodulin-dependent protein kinase type II subunit beta isoform X1 [K04515; EC 2.7.11.17]
* celsr1a (129707754): cadherin EGF LAG seven-pass G-type receptor 1 [K04600]
* celsr2 (129708698): cadherin EGF LAG seven-pass G-type receptor 2 [K04601]
* celsr3 (129704755): cadherin EGF LAG seven-pass G-type receptor 3 [K04602]
* ror1 (129701099): inactive tyrosine-protein kinase transmembrane receptor ROR1 isoform X1 [K05122; EC 2.7.10.1]
* ror2 (129695684): tyrosine-protein kinase transmembrane receptor ROR2 isoform X1 [K05123; EC 2.7.10.1]
* ryk (129703443): tyrosine-protein kinase RYK [K05128; EC 2.7.10.1]
* plcb4a (129699284): 1-phosphatidylinositol 4,5-bisphosphate phosphodiesterase beta-4 isoform X1 [K05858; EC 3.1.4.11]
* 129699288: LOW QUALITY PROTEIN: 1-phosphatidylinositol 4,5-bisphosphate phosphodiesterase beta-1 [K05858; EC 3.1.4.11]
* 129700502: 1-phosphatidylinositol 4,5-bisphosphate phosphodiesterase beta-2-like [K05858; EC 3.1.4.11]
* 129715851: LOW QUALITY PROTEIN: 1-phosphatidylinositol 4,5-bisphosphate phosphodiesterase beta-1-like [K05858; EC 3.1.4.11]
* 129699240: serine/threonine-protein phosphatase 2B regulatory subunit [K06268]
* 129708424: Ras-related C3 botulinum toxin substrate 3 [K07861]
* gpc4 (129702335): glypican 4 [K08110]
* lgr6 (129708659): leucine-rich repeat-containing G protein-coupled receptor 6 [K08399]
* csnk1a1 (129701683): casein kinase I isoform X1 [K08957; EC 2.7.11.1]
* 129713940: LOW QUALITY PROTEIN: casein kinase I-like [K08960; EC 2.7.11.1]
* 129707749: G1/S-specific cyclin-D2 [K10151]
* ccnd3 (129708916): G1/S-specific cyclin-D3 isoform X1 [K10151]
* bambia (129707047): BMP and activin membrane-bound inhibitor [K10162]
* 129710371: BMP and activin membrane-bound inhibitor [K10162]
* sirt1 (129704215): LOW QUALITY PROTEIN: NAD-dependent protein deacetylase sirtuin-1 [K11411; EC 2.3.1.286]
* 129710771: E3 ubiquitin-protein ligase RNF43 isoform X1 [K15694; EC 2.3.2.27]
* znrf3 (129709292): E3 ubiquitin-protein ligase znrf3 isoform X1 [K16273; EC 2.3.2.27]
* sost (129710298): sclerostin [K16834]
* nfatc2a (129707433): nuclear factor of activated T-cells, cytoplasmic 2 [K17332]
* nfatc3a (129705063): nuclear factor of activated T-cells, cytoplasmic 3 isoform X1 [K17333]
* rock2a (129697093): rho-associated protein kinase 2 isoform X1 [K17388; EC 2.7.11.39]
* rspo1 (129709594): R-spondin 1 [K19471]
* invs (129713813): inversin [K19626]
* 129706860: protein kinase C beta type isoform X1 [K19662; EC 2.7.11.13]
* 129706600: palmitoleoyl-protein carboxylesterase notum1a-like [K19882; EC 3.1.1.98]
* notum1a (129708202): palmitoleoyl-protein carboxylesterase notum1a [K19882; EC 3.1.1.98]
* ankrd6b (129697444): ankyrin repeat domain-containing protein 6 [K21435]
* 129696105: CCN family member 4 [K22471]
* rspo2 (129696619): R-spondin 2 [K23097]
* rspo4 (129707344): R-spondin 2 [K23097]
* rspo3 (129697274): R-spondin 3 [K23098]
* 129706504: catenin delta-2 [K23491]
* smad3b (129712736): mothers against decapentaplegic homolog 3b [K23605]
* frzb (129698683): secreted frizzled-related protein 3 [K25481]
* ccdc88c (129700048): protein Daple [K25811]
* 129696244: protein APCDD1 [K25812]
* lzts2a (129704100): leucine zipper putative tumor suppressor 2 [K26471]

The pathway described above: Wnt signaling pathway - Leucoraja erinaceus (little skate)
KEGG pathway leri04310
Class: Environmental Information Processing > Signal transduction
